Pentose phosphate pathway in Actinacidiphila alni

Class: Carbohydrate degradation. Proteins placed by automatic annotation (unreviewed entries).

Sub-pathway: D-glyceraldehyde 3-phosphate and beta-D-fructose 6-phosphate from D-ribose 5-phosphate and D-xylulose 5-phosphate (non-oxidative stage)
Step 2 of 3: transaldolase (EC 2.2.1.2). Genes: tal (SAMN05216251_109123, A0A1I2GLM3), tal (SAMN05216251_120114, A0A1I2JZ45)
  D-sedoheptulose 7-phosphate + D-glyceraldehyde 3-phosphate = D-erythrose 4-phosphate + beta-D-fructose 6-phosphate [RHEA:17053]

Sub-pathway: D-ribulose 5-phosphate from D-glucose 6-phosphate (oxidative stage)
Step 1 of 3: glucose-6-phosphate dehydrogenase (NADP(+)) (EC 1.1.1.49); glucose-6-phosphate dehydrogenase [NAD(P)(+)] (EC 1.1.1.363). Genes: zwf (SAMN05216251_109124, A0A1I2GKK4)
  D-glucose 6-phosphate + NADP(+) = 6-phospho-D-glucono-1,5-lactone + NADPH + H(+) [RHEA:15841]
Step 2 of 3: 6-phosphogluconolactonase (EC 3.1.1.31). Genes: pgl (SAMN05216251_109126, A0A1I2GMG4)
  6-phospho-D-glucono-1,5-lactone + H2O = 6-phospho-D-gluconate + H(+) [RHEA:12556]
Step 3 of 3: phosphogluconate dehydrogenase (NADP(+)-dependent, decarboxylating) (EC 1.1.1.44). Genes: SAMN05216251_110213 (A0A1I2H9A8)
  6-phospho-D-gluconate + NADP(+) = D-ribulose 5-phosphate + CO2 + NADPH [RHEA:10116]
